FAD biosynthesis in Petrocella atlantisensis

Class: Cofactor biosynthesis. Proteins placed by automatic annotation (unreviewed entries).

Sub-pathway: FAD from FMN
Step 1 of 1: FAD synthase (EC 2.7.7.2); riboflavin kinase (EC 2.7.1.26). Genes: PATL70BA_0085 (A0A3P7NRT6)
  FMN + ATP + H(+) = FAD + diphosphate [RHEA:17237]
  riboflavin + ATP = FMN + ADP + H(+) [RHEA:14357]
